A KEGG organism pathway
Organism: Corynebacterium uterequi (Prokaryotes > Bacteria > Actinomycetota > Corynebacterium)
Genes are placed on KEGG's reference pathway by orthology. The organism may not use every step.

[Reaction sequence 1]
(1) Decaprenol phosphate + UDP-N-acetyl-D-glucosamine => GlcNAc-pyrophosphoryldecaprenol. UDP-N-acetyl-D-glucosamine + Decaprenol phosphate <=> UMP + GlcNAc-pyrophosphoryldecaprenol (R12075, EC 2.7.8.35). Catalysed by UDP-GlcNAc:undecaprenyl-phosphate/decaprenyl-phosphate GlcNAc-1-phosphate transferase: wecA (CUTER_04435).
(2) GlcNAc-pyrophosphoryldecaprenol + dTDP-L-rhamnose => Rhamnosyl-N-acetyl-glucosaminyl-decaprenyl diphosphate. dTDP-L-rhamnose + GlcNAc-pyrophosphoryldecaprenol <=> dTDP + Rhamnosyl-N-acetyl-glucosaminyl-decaprenyl diphosphate (R12077, EC 2.4.1.289). Catalysed by N-acetylglucosaminyl-diphospho-decaprenol L-rhamnosyltransferase: CUTER_02490.
(3) Rhamnosyl-N-acetyl-glucosaminyl-decaprenyl diphosphate + UDP-alpha-D-galactofuranose => Glycolipid 3. UDP-alpha-D-galactofuranose + Rhamnosyl-N-acetyl-glucosaminyl-decaprenyl diphosphate <=> UDP + Glycolipid 3 (R12078, EC 2.4.1.287). Catalysed by rhamnopyranosyl-N-acetylglucosaminyl-diphospho-decaprenol beta-1,3/1,4-galactofuranosyltransferase: glfT1 (CUTER_00465).
(4) Glycolipid 3 => Glycolipid 4. UDP-alpha-D-galactofuranose + Glycolipid 3 <=> UDP + Glycolipid 4 (R12079, EC 2.4.1.287). Catalysed by rhamnopyranosyl-N-acetylglucosaminyl-diphospho-decaprenol beta-1,3/1,4-galactofuranosyltransferase: glfT1.
(5) Glycolipid 4 => Glycolipid 5. UDP-alpha-D-galactofuranose + Glycolipid 4 <=> UDP + Glycolipid 5 (R12080, EC 2.4.1.288). Catalysed by galactofuranosylgalactofuranosylrhamnosyl-N-acetylglucosaminyl-diphospho-decaprenol beta-1,5/1,6-galactofuranosyltransferase: glfT2 (CUTER_10435).

[Further reactions]
  AGP + Trehalose monomycolate => mAGP. Trehalose monomycolate + AGP <=> alpha,alpha-Trehalose + mAGP (R13278, EC 2.3.1.-). Catalysed by diacylglycerol O-acyltransferase / trehalose O-mycolyltransferase / mycolyltransferase Ag85: CUTER_10420.

[Other genes on the map]
  CUTER_00430: Arabinofuranosyltransferase N terminal/Arabinofuranosyltransferase A C terminal [K13686; EC 2.4.2.46]
  CUTER_10320: putative DUF3367 family protein [K16648; EC 2.4.2.-]
  CUTER_02485: transcriptional attenuator, LytR family [K27775]

The pathway described above: Arabinogalactan biosynthesis - Mycobacterium - Corynebacterium uterequi
KEGG pathway cut00572
Class: Metabolism > Glycan biosynthesis and metabolism

[Modules complete in this genome]
  Galactofuranan biosynthesis, decaprenyl phosphate + UDP-GlcNAc (+ dTDP-Rha/UDP-Galf) => GL-5 (M00888)
